EMBL GEMs Henriciella litoralis DSM 22014: Tyrosine, Tryptophan, and Phenylalanine Metabolism
Organism: Henriciella litoralis DSM 22014
20 reactions and 21 genes.
The model file names no subsystems; reactions are grouped by the subsystem or pathway that their identifiers have in BiGG, VMH, KEGG or MetaCyc, so a group may be only a fragment of its pathway.

- D-Erythrose 4-phosphate + H2O + Phosphoenolpyruvate -> 2-Dehydro-3-deoxy-D-arabino-heptonate 7-phosphate + Phosphate in the cytosol. 3-deoxy-D-arabino-heptulosonate 7-phosphate synthetase (EC 2.5.1.54), encoded by WP_084421906.1.
- 2-Dehydro-3-deoxy-D-arabino-heptonate 7-phosphate -> 3-Dehydroquinate + Phosphate in the cytosol. 3-dehydroquinate synthase (EC 4.2.3.4), encoded by WP_084420612.1.
- 3-Dehydroquinate -> 3-Dehydroshikimate + H2O in the cytosol. 3-dehydroquinate dehydratase, irreversible (EC 4.2.1.10), encoded by WP_084418593.1.
- 3-Dehydroshikimate + H+ + Nicotinamide adenine dinucleotide phosphate - reduced <-> Nicotinamide adenine dinucleotide phosphate + Shikimate in the cytosol. Shikimate dehydrogenase (EC 1.1.1.282), encoded by WP_084420771.1.
- ATP + Shikimate -> ADP + H+ + Shikimate 5-phosphate in the cytosol. Shikimate kinase (EC 2.7.1.71), encoded by WP_084420611.1.
- Phosphoenolpyruvate + Shikimate 5-phosphate <-> 5-O-(1-Carboxyvinyl)-3-phosphoshikimate + Phosphate in the cytosol. 3-phosphoshikimate 1-carboxyvinyltransferase (EC 2.5.1.19), encoded by WP_084420989.1.
- 5-O-(1-Carboxyvinyl)-3-phosphoshikimate -> Chorismate + Phosphate in the cytosol. Chorismate synthase (EC 4.2.3.5), encoded by WP_084419624.1.
- Chorismate + L-Glutamine -> Anthranilate + L-Glutamate + H+ + Pyruvate in the cytosol. Anthranilate synthase (EC 4.1.3.27), encoded by WP_084418858.1 and WP_084418860.1.
- Anthranilate + 5-Phospho-alpha-D-ribose 1-diphosphate -> Diphosphate + N-(5-Phospho-D-ribosyl)anthranilate in the cytosol. Anthranilate phosphoribosyltransferase (EC 2.4.2.18), encoded by WP_084421916.1.
- N-(5-Phospho-D-ribosyl)anthranilate -> 1-(2-Carboxyphenylamino)-1-deoxy-D-ribulose 5-phosphate in the cytosol. Phosphoribosylanthranilate isomerase (irreversible) (EC 5.3.1.24), encoded by WP_084420864.1.
- 1-(2-Carboxyphenylamino)-1-deoxy-D-ribulose 5-phosphate + H+ -> C'-(3-Indolyl)-glycerol 3-phosphate + CO2 + H2O in the cytosol. Indole-3-glycerol-phosphate synthase (EC 4.1.1.48), encoded by WP_084418854.1.
- C'-(3-Indolyl)-glycerol 3-phosphate + L-Serine -> Glyceraldehyde 3-phosphate + H2O + L-Tryptophan in the cytosol. Tryptophan synthase (indoleglycerol phosphate) (EC 4.2.1.20), encoded by WP_084420865.1 and WP_084420868.1.
- C'-(3-Indolyl)-glycerol 3-phosphate -> Glyceraldehyde 3-phosphate + Indole in the cytosol. Tryptophan synthase (indoleglycerol phosphate) (EC 4.2.1.20), encoded by WP_084420868.1.
- Indole + L-Serine -> H2O + L-Tryptophan in the cytosol. Tryptophan synthase (indole) (EC 4.2.1.20), encoded by WP_084420865.1.
- 2-Oxoglutarate + L-Phenylalanine <-> L-Glutamate + Phenylpyruvate in the cytosol. Phenylalanine transaminase (EC 2.6.1.9), encoded by WP_084420084.1 or WP_084421138.1 or WP_084421406.1 or WP_084422094.1.
- 2-Oxoglutarate + L-Tyrosine <-> 3-(4-Hydroxyphenyl)pyruvate + L-Glutamate in the cytosol. Tyrosine transaminase (EC 2.6.1.1, 2.6.1.5, 2.6.1.57), encoded by WP_084421138.1 or WP_084421406.1 or WP_084422094.1.
- Coenzyme A + Phenylpyruvate + Ferredoxin (oxidized form 4:2) <-> CO2 + H+ + Phenylacetyl-CoA + Ferredoxin (reduced form 4:2) in the cytosol. Indolepyruvate ferredoxin oxidoreductase (phenylpyvurate), no gene assigned.
- Chorismate -> Prephenate in the cytosol. Chorismate mutase (EC 5.4.99.5), encoded by WP_084421171.1.
- Nicotinamide adenine dinucleotide + Prephenate -> 3-(4-Hydroxyphenyl)pyruvate + CO2 + Nicotinamide adenine dinucleotide - reduced in the cytosol. Prephenate dehydrogenase (EC 1.3.1.12), encoded by WP_084420989.1 or WP_084421139.1 or WP_084421171.1.
- H+ + Prephenate -> CO2 + H2O + Phenylpyruvate in the cytosol. Prephenate dehydratase (EC 4.2.1.91), encoded by WP_084418216.1.